Methylglyoxal degradation in Celeribacter persicus

Class: Secondary metabolite metabolism. Proteins placed by automatic annotation (unreviewed entries).

Sub-pathway: (R)-lactate from methylglyoxal
Step 2 of 2: hydroxyacylglutathione hydrolase (EC 3.1.2.6). Genes: gloB (C8N42_11841, A0A2T5H7I1)
  an S-(2-hydroxyacyl)glutathione + H2O = a 2-hydroxy carboxylate + glutathione + H(+) [RHEA:21864]
